One subsystem of EMBL GEMs Anaerobium acetethylicum GluBS11, a genome-scale metabolic model of Anaerobium acetethylicum GluBS11: 4 reactions.
The model file names no subsystems; reactions are grouped by the subsystem or pathway that their identifiers have in BiGG, VMH, KEGG or MetaCyc, so a group may be only a fragment of its pathway.

- Undecaprenyl phosphate + UDPgalactose -> UMP + Undecaprenyl-diphosphate-galactose in the cytosol. Galactosyltransferase LPS O antigen biosynthesis, no gene assigned.
- DTDP-L-rhamnose + Undecaprenyl-diphosphate-galactose -> DTDP + H+ + Undecaprenyl-diphosphate-galactose-rhamnose in the cytosol. Rhamnosyl transferase LPS O antigen biosynthesis, no gene assigned.
- GDP-D-mannose + Undecaprenyl-diphosphate-galactose-rhamnose -> GDP + H+ + Undecaprenyl-diphosphate-galactose-rhamnose-mannose in the cytosol. Mannosyl transferase LPS O antigen biosynthesis, no gene assigned.
- Undecaprenyl-diphosphate-galactose-rhamnose-mannose + CDP-abequose -> CDP + H+ + Undecaprenyl diphosphate galactose-rhamnose-mannose-abequose in the cytosol. Abequosyl transferase LPS O antigen biosynthesis, no gene assigned.

Subsystem: Lipopolysaccharide Biosynthesis / Recycling